# Phytohormone action > auxin > biosynthesis > indole-3-pyruvic acid (IPyA) pathway > tryptophan aminotransferase

Organism: Oryza sativa ssp. indica
Source: MapMan bin assignment (PLAZA 5.0)

Genes assigned to this bin (2):
- OsR498G0100233200.01
- OsR498G0509824100.01

Identifier: 11.2.1.1.1
Parent bin: Phytohormone action > auxin > biosynthesis > indole-3-pyruvic acid (IPyA) pathway
